Aminosugar metabolism in Proteus vulgaris ATCC 49132
Subsystem of AGORA2 Proteus vulgaris ATCC 49132, a genome-scale metabolic model of Proteus vulgaris ATCC 49132, version 2.01. It holds 13 reactions and 13 genes.
Reactions are grouped by the subsystem they have in other AGORA2 strains.

- N-acetylneuraminate -> N-acetyl-D-mannosamine + Pyruvate in the cytoplasm. N-Acetylneuraminate lyase (EC 4.1.3.3), encoded by Proteus_vulgaris_ATCC_49132__.RAST.CDS.833.
- N-acetyl-D-mannosamine + ATP -> N-acetyl-D-mannosamine 6-phosphate(2-) + ADP + H+ in the cytoplasm. N-Acetyl-D-Mannosamine Kinase (EC 2.7.1.60), encoded by Proteus_vulgaris_ATCC_49132__.RAST.CDS.829.
- N-acetyl-D-mannosamine 6-phosphate(2-) <-> N-acetyl-D-glucosamine 6-phosphate(2-) in the cytoplasm. N-acetylmannosamine 6-phosphate epimerase (EC 5.1.3.9), encoded by Proteus_vulgaris_ATCC_49132__.RAST.CDS.828.
- N-acetyl-D-glucosamine 6-phosphate(2-) + H2O -> Acetate + D-Glucosamine 6-phosphate in the cytoplasm. N-Acetylglucosamine-6-Phosphate Deacetylase (EC 3.5.1.25), encoded by Proteus_vulgaris_ATCC_49132__.RAST.CDS.3357.
- D-Glucosamine 6-phosphate + H2O -> D-Fructose 6-phosphate + Ammonium in the cytoplasm. Glucosamine-6-Phosphate Deaminase (EC 3.5.99.6), encoded by Proteus_vulgaris_ATCC_49132__.RAST.CDS.3356.
- D-Fructose 6-phosphate + L-glutamine -> D-Glucosamine 6-phosphate + L-glutamate in the cytoplasm. Glutamine-Fructose-6-Phosphate Transaminase (EC 2.6.1.16), encoded by Proteus_vulgaris_ATCC_49132__.RAST.CDS.750.
- H2O + UDP-N-acetyl-alpha-D-glucosamine(2-) <-> N-acetyl-D-mannosamine + H+ + UDP in the cytoplasm. UDP-N-acetyl-D-glucosamine 2-epimerase (Hydrolysis) (EC 3.2.1.183, 5.1.3.14, 5.1.3.7), encoded by Proteus_vulgaris_ATCC_49132__.RAST.CDS.3579 or Proteus_vulgaris_ATCC_49132__.RAST.CDS.650.
- N-Acetyl-D-glucosamine 1-phosphate + H+ + UTP -> Diphosphate + UDP-N-acetyl-alpha-D-glucosamine(2-) in the cytoplasm. UDP-N-Acetylglucosamine Diphosphorylase (EC 2.7.7.23), encoded by Proteus_vulgaris_ATCC_49132__.RAST.CDS.751 and Proteus_vulgaris_ATCC_49132__.RAST.CDS.751.
- UDP-N-acetyl-alpha-D-glucosamine(2-) <-> UDP-N-acetyl-D-mannosamine in the cytoplasm. UDP-N-acetylglucosamine 2-epimerase (EC 5.1.3.14), encoded by Proteus_vulgaris_ATCC_49132__.RAST.CDS.3579 or Proteus_vulgaris_ATCC_49132__.RAST.CDS.650.
- H2O + 2 NAD+ + UDP-N-acetyl-D-mannosamine -> 3 H+ + 2 NADH + UDP-N-acetyl-D-mannosaminouronate in the cytoplasm. UDP-N-acetyl-D-mannosamine oxidoreductase (EC 1.1.1.336), encoded by Proteus_vulgaris_ATCC_49132__.RAST.CDS.3578.
- UDP-N-acetyl-alpha-D-glucosamine(2-) <-> UDP-N-acetyl-D-galactosamine(2-) in the cytoplasm. UDP-N-Acetylglucosamine 4-Epimerase (EC 5.1.3.7), encoded by Proteus_vulgaris_ATCC_49132__.RAST.CDS.1575.
- (R)-3-Hydroxytetradecanoyl-[acyl-carrier protein] + UDP-N-acetyl-alpha-D-glucosamine(2-) <-> acyl carrier protein + UDP-3-O-(3-hydroxytetradecanoyl)-N-acetylglucosamine in the cytoplasm. UDP-N-acetylglucosamine acyltransferase (EC 2.3.1.129), encoded by Proteus_vulgaris_ATCC_49132__.RAST.CDS.1060.
- Phosphoenolpyruvate + UDP-N-acetyl-alpha-D-glucosamine(2-) <-> phosphate + UDP-N-acetyl-3-O-(1-carboxyvinyl)-D-glucosamine in the cytoplasm. UDP-N-acetylglucosamine 1-carboxyvinyltransferase (EC 2.5.1.7), encoded by Proteus_vulgaris_ATCC_49132__.RAST.CDS.425.